# Luzp1
Organism: Rattus norvegicus (translated from human by orthology)
Evidence: text mining, prediction, high-throughput screens or automatic expansion of pathway diagrams; not curated as such by hand
Identifier: Q9ESV1
Protein name: Leucine zipper protein 1

Text-mined or predicted regulation:
1. Phosphorylation at Ser660 by Nek3 [PhosphoNetworks]; Trib3 [PhosphoNetworks]
2. Phosphorylation at Thr680 by Trib3 [PhosphoNetworks]
3. Phosphorylation at Ser746 by Prkaa2 [PhosphoNetworks]